Bipolaris_victoriae_FI3_GCF_000527765.1-O--70.93649516531909 (zoey-rw/soil_microbe_GEMs), a genome-scale metabolic model of Bipolaris victoriae FI3: subsystems with one or two reactions
The model file names no subsystems; reactions are grouped by the subsystem or pathway that their identifiers have in BiGG, VMH, KEGG or MetaCyc, so a group may be only a fragment of its pathway.

Furfural degradation
1. furfuryl alcohol dehydrogenase (1.1.1.-) (UF00008_C)
   furfural + H+ + NADH(2-) -> furfuryl alcohol + NAD(1-)  (cytosol)
2. hydroxymethylfurfural reductase (1.1.1.-) (UF00011_C)
   2,5-furandimethanol + NAD(1-) <-> H+ + 5-hydroxymethylfurfural + NADH(2-)  (cytosol)

rosmarinic acid biosynthesis I
1. (R)-3-(4-hydroxyphenyl)lactate:NAD+ 2-oxidoreductase (1.1.1.110) (UF00050_C)
   3-(4-hydroxyphenyl)pyruvate + H+ + NADH(2-) -> (R)-3-(4-hydroxyphenyl)lactate + NAD(1-)  (cytosol)

ethylene glycol biosynthesis (engineered)
1. ethylene glycol dehydrogenase (1.1.1.2) (UF00074_C)
   glycolaldehyde + H+ + NADPH(4-) <-> ethylene glycol + NADP(3-)  (cytosol)
   Genes: XP_014561315.1 or XP_014554790.1 or XP_014560034.1 or XP_014559476.1

Methane metabolism
1. methanol:NAD+ oxidoreductase (1.1.1.244) (UF00090_C)
   methanol + NAD(1-) <-> formaldehyde + H+ + NADH(2-)  (cytosol)

mannitol degradation II
1. mannitol:NAD+ 1-oxidoreductase (1.1.1.255) (UF00093_C)
   D-mannitol + NAD(1-) <-> H+ + D-mannose + NADH(2-)  (cytosol)

L-leucine degradation III
1. 3-Methylbutanol:NADP oxidoreductase(1.1.1.265) (UF00098_C)
   3-methylbutanal + H+ + NADH(2-) <-> isoamylol + NAD(1-)  (cytosol)

Retinol metabolism
1. beta-carotene:oxygen 15.15'-oxidoreductase (bond-cleaving) (1.13.11.63) (UF00333_C)
   beta-Carotene + dioxygen -> 2 All-trans-Retinal  (cytosol)
2. retinal:NAD+ oxidoreductase (1.2.1.36) (UF00500_C)
   H2O + NAD(1-) + All-trans-Retinal -> 2 H+ + NADH(2-) + retinoate  (cytosol)

superpathway of cytosolic glycolysis (plants), pyruvate dehydrogenase and TCA cycle
1. 2-Oxoglutarate dehydrogenase complex (1.2.4.2|1.8.1.4|2.3.1.40.5) (UF00554_M), EC 2.3.1.61
   2-oxoglutarate + coenzyme A(4-) + NAD(1-) -> CO2 + NADH(2-) + succinyl-CoA  (mitochondrion)
   Genes: XP_014561699.1

Amino sugar and nucleotide sugar metabolism
1. NADH:ferricytochrome-b5 oxidoreductase (1.6.2.2) (UF00793_C)
   2 ferricytochrome b5 + NADH(2-) <-> 2 ferrocytochrome b5 + H+ + NAD(1-)  (cytosol)
   Genes: XP_014554716.1
2. Acetyl-CoA:D-glucosamine N-acetyltransferase (2.3.1.3) (UF00987_C)
   acetyl-CoA(4-) + D-glucosamine(1+) <-> N-acetyl-D-glucosamine + coenzyme A(4-) + H+  (cytosol)

guaiacol biosynthesis
1. S-adenosyl-L-methionine:catechol O-methyltransferase (2.1.1.6) (UF00844_C)
   S-adenosyl-L-methionine zwitterion + Catechol <-> S-adenosyl-L-homocysteine zwitterion + guaiacol + 2 H+  (cytosol)
   Genes: XP_014556786.1

Carbon fixation in photosynthetic organisms
1. D-Fructose 6-phosphate:D-glyceraldehyde-3-phosphate glycolaldehyde transferase (2.2.1.1) (UF00864_C)
   D-erythrose 4-phosphate(2-) + D-xylulose 5-phosphate <-> beta-D-fructofuranose 6-phosphate(2-) + D-glyceraldehyde 3-phosphate(2-)  (cytosol)
   Genes: XP_014555985.1

Valine, leucine and isoleucine biosynthesis
1. pyruvate:2-oxobutanoate acetaldehydetransferase (decarboxylating) (2.2.1.6) (UF00866_M)
   2-oxobutanoate + H+ + pyruvate -> (S)-2-acetyl-2-hydroxybutanoate + CO2  (mitochondrion)
   Genes: XP_014556014.1
2. (R)-2.3-Dihydroxy-3-methylpentanoate hydro-lyase (4.2.1.9) (UF02116_M)
   (2R,3R)-2,3-dihydroxy-3-methylpentanoate -> (S)-3-methyl-2-oxopentanoate + H2O  (mitochondrion)
   Genes: XP_014552067.1 or XP_014557441.1

Glycerolipid metabolism
1. acyl-CoA:sn-glycerol-3-phosphate 1-O-acyltransferase (2.3.1.15) (UF00874_C)
   acyl-CoA + sn-glycerol 3-phosphate(2-) + 2 H+ -> 1-acyl-sn-glycerol 3-phosphate + coenzyme A(4-)  (cytosol)
   Genes: XP_014560930.1
2. acyl-CoA:2-acylglycerol O-acyltransferase (2.3.1.22) (UF00970_C)
   acyl-CoA + 2-monoglyceride + 2 H+ -> 1,2-diacyl-sn-glycerol + coenzyme A(4-)  (cytosol)
   Genes: XP_014552266.1

Steroid biosynthesis
1. Acyl-CoA:cholesterol O-acyltransferase (2.3.1.26) (UF00985_C)
   acyl-CoA + cholesterol + 2 H+ <-> coenzyme A(4-) + cholesterol ester  (cytosol)
   Genes: XP_014555889.1

Starch and sucrose metabolism
1. UDPglucose:1.3-D-glucan 3-D-glucosyltransferase (2.4.1.34) (UF01108_C)
   UDP-D-glucose(2-) -> (1->3)-beta-D-glucan + H+ + UDP(3-)  (cytosol)
   Genes: XP_014555563.1

N-Glycan biosynthesis
1. GDPmannose:dolichyl-phosphate O-D-mannosyltransferase (2.4.1.83) (UF01112_C)
   dolichyl phosphate + GDP-alpha-D-mannose(2-) -> dolichyl D-mannosyl phosphate + GDP(3-) + 2 H+  (cytosol)
   Genes: XP_014556020.1

ubiquinol-6 bypass biosynthesis (eukaryotic)
1. (2.5.1.-) (UF01139_M)
   H+ + all-trans-hexaprenyl diphosphate + vanillate -> 3-hexaprenyl-4-hydroxy-5-methoxybenzoate + diphosphate(3-)  (mitochondrion)

coenzyme M biosynthesis II
1. sulfite:O-phospho-L-serine sulfotransferase (phosphate-hydrolysing. L-cysteate-forming);O-phospho-L-serine:sulfite 2-amino-2-carboxyethyltransferase (2.5.1.76) (UF01172_C)
   H+ + O-phosphonato-L-serine + sulfite -> L-cysteate(1-) + phosphate  (cytosol)

ophiobolin F biosynthesis
1. geranylgeranyl-diphosphate:isopentenyl-diphosphate transtransferase (2.5.1.81) (UF01174_C)
   geranylgeranyl diphosphate(3-) + isopentenyl diphosphate -> all-trans-pentaprenyl diphosphate(3-) + diphosphate(3-)  (cytosol)

beta-Alanine metabolism
1. L-Alanine:3-oxopropanoate aminotransferase (UF01206_C), EC 2.6.1.18
   L-alanine zwitterion + malonate semialdehyde <-> beta-alanine zwitterion + pyruvate + H+  (cytosol)

Vitamin B6 metabolism
1. Pyridoxamine-5'-phosphate:pyruvate aminotransferase (UF01214_C), EC 2.6.1.30
   pyridoxamine 5'-phosphate(1-) + pyruvate <-> D-alanine zwitterion + pyridoxal 5'-phosphate(2-)  (cytosol)

L-lysine degradation VI
1. L-Lysine:2-oxoglutarate 6-aminotransferase (2.6.1.36) (UF01216_C)
   2-oxoglutarate + L-lysinium <-> L-2-aminoadipate 6-semialdehyde + L-glutamate  (cytosol)

Lysine biosynthesis
1. L-2-aminoadipate:2-oxoglutarate aminotransferase (2.6.1.39) (UF01218_C)
   2-oxoadipate(2-) + L-glutamate <-> L-2-aminoadipate(1-) + 2-oxoglutarate  (cytosol)
   Genes: XP_014560104.1

Tyrosine metabolism
1. L-tyrosine:pyruvate aminotransferase (2.6.1.58) (UF01228_C)
   3-(4-hydroxyphenyl)pyruvate + L-alanine zwitterion <-> pyruvate + L-tyrosine zwitterion  (cytosol)

Biotin metabolism
1. S-Adenosyl-L-methionine:8-amino-7-oxononanoate aminotransferase (2.6.1.62) (UF01232_C)
   8-amino-7-oxononanoic acid zwitterion + S-adenosyl-L-methionine zwitterion + H+ <-> S-adenosyl-4-methylthio-2-oxobutanoate + 7,8-diaminononanoate cation  (cytosol)
   Genes: XP_014550340.1
2. 7.8-Diaminononanoate:carbon-dioxide cyclo-ligase (6.3.3.3) (UF02373_C)
   ATP(4-) + CO2 + 7,8-diaminononanoate cation -> ADP(3-) + dethiobiotin(1-) + 3 H+ + phosphate  (cytosol)
   Genes: XP_014550340.1

Tryptophan metabolism
1. 3-Hydroxy-L-kynurenine:2-oxoglutarate aminotransferase (2.6.1.7) (UF01236_C)
   2-oxoglutarate + 3-hydroxy-L-kynurenine <-> 4-(2-amino-3-hydroxyphenyl)-2,4-dioxobutanoate + L-glutamate  (cytosol)
   Genes: XP_014550940.1

L-lysine degradation IX
1. L-Lysine:pyruvate aminotransferase (2.6.1.71) (UF01239_C)
   L-lysinium + pyruvate <-> L-2-aminoadipate 6-semialdehyde + L-alanine zwitterion  (cytosol)

Riboflavin metabolism
1. CTP:riboflavin 5'-phosphotransferase (2.7.1.161) (UF01310_C)
   CTP(4-) + riboflavin(1-) <-> CDP(3-) + FMN(3-) + H+  (cytosol)

Sphingolipid metabolism
1. ATP:sphinganine 1-phosphotransferase (2.7.1.91) (UF01401_C)
   ATP(4-) + sphinganine(1+) -> ADP(3-) + H+ + sphinganine 1-phosphate  (cytosol)
   Genes: XP_014550489.1
2. Sphinganine-1-phosphate pamlmitaldehyde-lyase (4.1.2.27) (UF01934_C)
   sphinganine 1-phosphate -> O-phosphonatoethanaminium(1-) + hexadecanal  (cytosol)
   Genes: XP_014557923.1

Thiamine metabolism
1. ATP:thiamine diphosphotransferase (2.7.6.2) (UF01463_C)
   ATP(4-) + thiamine(1+) -> AMP(2-) + H+ + thiamine(+) diphosphate(3-)  (cytosol)
   Genes: XP_014556818.1
2. ATP:thiamine-diphosphate phosphotransferase (2.7.4.15|2.7.6.2) (UF01414_C)
   ATP(4-) + thiamine(+) diphosphate(3-) -> ADP(3-) + thiamine(+) triphosphate(4-)  (cytosol)
   Genes: XP_014556818.1

Inositol phosphate metabolism
1. CDP-diacylglycerol:myo-inositol 3-phosphatidyltransferase (2.7.8.11) (UF01485_C)
   CDP-diacylglycerol(2-) + myo-Inositol -> CMP(2-) + H+ + 1-phosphatidyl-1D-myo-inositol(1-)  (cytosol)
   Genes: XP_014558894.1

Lysine degradation
1. Butanoyl-CoA:acetoacetate CoA-transferase (2.8.3.9) (UF01511_C)
   acetoacetate + butyryl-CoA(4-) <-> acetoacetyl-CoA(4-) + butyrate  (cytosol)

glutamate removal from folates
1. tetrahydropteroyldi-L-glutamate hydrolase (3.4.19.9) (UF01752_C)
   H2O + tetrahydropteroyl di-L-glutamate -> L-glutamate + (6S)-5,6,7,8-tetrahydrofolate  (cytosol)

(aminomethyl)phosphonate degradation
1. diphosphate phosphohydrolase (3.6.1.1) (UF01821_M)
   H2O + diphosphate(3-) -> H+ + 2 phosphate  (mitochondrion)
   Genes: XP_014556365.1

pyruvate fermentation to ethanol II
1. pyruvate carboxy-lyase (acetaldehyde-forming) (4.1.1.1) (UF01871_C)
   H+ + pyruvate -> acetaldehyde + CO2  (cytosol)
   Genes: XP_014552480.1 or XP_014560605.1

pyruvate fermentation to acetoin III
1. pyruvate decarboxylase facilitated (4.1.1.1) (UF01872_C)
   acetaldehyde + H+ + pyruvate -> (R)-acetoin + CO2  (cytosol)
   Genes: XP_014552480.1 or XP_014560605.1

Phenylpropanoid biosynthesis
1. phenylacrylic acid decarboxylase (4.1.1.102) (UF01875_C)
   vanillate + H+ -> guaiacol + CO2  (cytosol)
   Genes: XP_014550710.1

L-isoleucine degradation II
1. (3S)-3-Methyl-2-oxopentanoate carboxy-lyase (4.1.1.72) (UF01917_C)
   (S)-3-methyl-2-oxopentanoate + H+ -> 2-Methylbutanal + CO2  (cytosol)

Porphyrin and chlorophyll metabolism
1. Cytochrome c apocytochrome-c-lyase (4.4.1.17) (UF02146_M)
   ferroheme b <-> ferrocytochrome c  (mitochondrion)
   Genes: XP_014556160.1
2. L-glutamate:tRNA(Glu) ligase (AMP-forming) (6.1.1.17|6.1.1.24) (UF02252_C)
   ATP(4-) + L-glutamate + tRNA(Glu) -> AMP(2-) + Glu-tRNA(Glu) + diphosphate(3-)  (cytosol)
   Genes: XP_014562355.1

Aminobenzoate degradation
1. mandelate racemase (5.1.2.2) (UF02157_C)
   (S)-mandelate <-> (R)-mandelate  (cytosol)

itaconate biosynthesis II
1. trans-aconitate delta2-delta3-isomerase (5.3.3.7) (UF02180_C)
   cis-aconitate(3-) <-> trans-aconitate(3-)  (cytosol)

Carotenoid biosynthesis
1. carotenoid beta-end group lyase (decyclizing) (5.5.1.19) (UF02240_C)
   lycopene -> gamma-carotene  (cytosol)
   Genes: XP_014561096.1
2. carotenoid beta-end group lyase (decyclizing) (5.5.1.19) (UF02239_C)
   gamma-carotene -> beta-Carotene  (cytosol)
   Genes: XP_014561096.1

Glutathione metabolism
1. L-glutamate:L-cysteine gamma-ligase (ADP-forming) (6.3.2.2) (UF02364_C)
   ATP(4-) + L-cysteine zwitterion + L-glutamate -> ADP(3-) + L-gamma-glutamyl-L-cysteinate(1-) + H+ + phosphate  (cytosol)
   Genes: XP_014562380.1
2. gamma-L-glutamyl-L-cysteine:glycine ligase (ADP-forming) (6.3.2.3) (UF02365_C)
   ATP(4-) + L-gamma-glutamyl-L-cysteinate(1-) + glycine zwitterion -> ADP(3-) + reduced glutathione + phosphate  (cytosol)
   Genes: XP_014552225.1